A KEGG organism pathway
Organism: Phytophthora sojae (Eukaryotes > Protists > Stramenopiles > Oomycetes)
Projected from a reference pathway through KEGG orthologs, so not all of it need apply to this organism.

Genes
  PHYSODRAFT_322581: hypothetical protein [K05665; EC 7.6.2.3]
  PHYSODRAFT_338156: hypothetical protein [K05665; EC 7.6.2.3]
  PHYSODRAFT_338387: pdr transporter [K05665; EC 7.6.2.3]
  PHYSODRAFT_338681: hypothetical protein [K05665; EC 7.6.2.3]
  PHYSODRAFT_482354: hypothetical protein [K05665; EC 7.6.2.3]
  PHYSODRAFT_500756: multidrug resistance protein ABC superfamily [K05665; EC 7.6.2.3]
  PHYSODRAFT_501549: hypothetical protein [K05665; EC 7.6.2.3]
  PHYSODRAFT_518639: hypothetical protein [K05665; EC 7.6.2.3]
  PHYSODRAFT_519085: multidrug resistance protein ABC superfamily [K05665; EC 7.6.2.3]
  PHYSODRAFT_521540: hypothetical protein [K05665; EC 7.6.2.3]
  PHYSODRAFT_537639: multidrug resistance protein ABC superfamily [K05665; EC 7.6.2.3]

The pathway described above: Vitamin digestion and absorption - Phytophthora sojae
KEGG pathway psoj04977
Class: Organismal Systems > Digestive system
